Protein homeostasis > ubiquitin-proteasome system > membrane-associated protein degradation > inner nuclear membrane-associated protein degradation (INMAD)
Schrenkiella parvula, MapMan bin assignment (PLAZA 5.0)

Identifier: 19.2.4.5
Parent bin: Protein homeostasis > ubiquitin-proteasome system > membrane-associated protein degradation
Child terms with annotated genes: Protein homeostasis > ubiquitin-proteasome system > membrane-associated protein degradation > inner nuclear membrane-associated protein degradation (INMAD) > substrate-to-CDC48 bridging factor (PUX3/4/5) (3)

Protein homeostasis > ubiquitin-proteasome system > membrane-associated protein degradation > inner nuclear membrane-associated protein degradation (INMAD) > substrate-to-CDC48 bridging factor (PUX3/4/5) (3):
Sp6g04570, Sp7g13580, Sp7g20310
